Metabolic network rhea_DICTD of Dictyoglomus turgidum (strain DSM 6724 / Z-1310): one group of reactions.

- serine--tRNA ligase: tRNA(Ser) + ATP + L-serine <=> L-seryl-tRNA(Ser) + diphosphate + AMP [generic compartment 1]. Genes: Dtur_1382
- glycine--tRNA ligase: tRNA(Gly) + ATP + glycine <=> diphosphate + AMP + Glycyl-tRNA(Gly) [generic compartment 1]. Genes: Dtur_1320 or Dtur_1319
- histidine--tRNA ligase: tRNA(His) + L-histidine + ATP <=> diphosphate + AMP + L-Histidyl-tRNA(His) [generic compartment 1]. Genes: Dtur_0969
- cysteine--tRNA ligase: tRNA(Cys) + ATP + L-cysteine <=> diphosphate + AMP + L-Cysteinyl-tRNA(Cys) [generic compartment 1]. Genes: Dtur_1693
- aspartate--tRNA(Asn) ligase: tRNA(Asx) + L-aspartate + ATP <=> L-aspartyl-tRNA(Asx) + diphosphate + AMP [generic compartment 1]. Genes: Dtur_0968
- phenylalanine--tRNA ligase: tRNA(Phe) + ATP + L-phenylalanine <=> diphosphate + AMP + L-Phenylalanyl-tRNA(Phe) [generic compartment 1]. Genes: Dtur_1310
- serine--tRNA ligase: tRNA(Sec) + ATP + L-serine <=> L-seryl-tRNA(Sec) + diphosphate + AMP [generic compartment 1]. Genes: Dtur_1382

Group: Ligases: forming carbon-oxygen bonds (EC 6.1)
